Clusters of the STRING functional association network
Organism: Nicotiana tabacum

Mixed, incl. Zinc finger, SIAH-type, and BPM, C-terminal: LOC107759158, LOC107763129, LOC107766481, LOC107769455, LOC107770062, LOC107771840, LOC107772011, LOC107773987, LOC107779156, LOC107787168, LOC107787808, LOC107791103, LOC107794971, LOC107802479, LOC107804235, LOC107810964, LOC107813417, LOC107816440, LOC107817454, LOC107821082, LOC107825750, LOC107825820, LOC107825821, LOC107825822, LOC107826732, LOC107826816
Zinc finger, SIAH-type, and BPM, C-terminal: LOC107759158, LOC107763129, LOC107766481, LOC107769455, LOC107770062, LOC107771840, LOC107772011, LOC107773987, LOC107779156, LOC107787168, LOC107787808, LOC107791103, LOC107794971, LOC107813417, LOC107816440, LOC107821082, LOC107825750, LOC107825821, LOC107825822, LOC107826732, LOC107826816
Mixed, incl. BPM, C-terminal, and Regulation of autophagosome assembly: LOC107766481, LOC107770062, LOC107772011, LOC107773987, LOC107779156, LOC107787808, LOC107791103, LOC107794971, LOC107816440, LOC107821082, LOC107826732
BPM, C-terminal, and Regulation of autophagosome assembly: LOC107770062, LOC107791103, LOC107816440, LOC107821082, LOC107826732
E3 ubiquitin-protein ligase SINA-like, plant, and SGS domain: LOC107759158, LOC107763129, LOC107787168, LOC107825821, LOC107825822
Mixed, incl. cGMP binding, and Transmembrane transporter binding: LOC107759666, LOC107761530, LOC107762758, LOC107763396, LOC107763867, LOC107766856, LOC107767106, LOC107768097, LOC107768096, LOC107773677, LOC107774574, LOC107775320, LOC107777560, LOC107777863, LOC107778166, LOC107778774, LOC107779138, LOC107780788, LOC107780809, LOC107781417, LOC107781359, LOC107784393, LOC107787468, LOC107788549, LOC107789239, LOC107789575, LOC107790456, LOC107793867, LOC107794557, LOC107794653, LOC107794844, LOC107794975, LOC107795302, LOC107795897, LOC107797211, LOC107801588, LOC107803078, LOC107804276, LOC107804421, LOC107804977, LOC107807685, LOC107809750, LOC107813903, LOC107814200, LOC107814267, LOC107815650, LOC107816560, LOC107819670, LOC107819700, LOC107823051, LOC107823149, LOC107824001, LOC107824192, LOC107825983, LOC107827918, LOC107828722, LOC107829815, LOC107832601, LOC107832596
Mixed, incl. cGMP binding, and Transmembrane transporter binding: LOC107759666, LOC107761530, LOC107762758, LOC107763867, LOC107766856, LOC107768097, LOC107768096, LOC107773677, LOC107774574, LOC107777560, LOC107777863, LOC107778166, LOC107778774, LOC107779138, LOC107780788, LOC107780809, LOC107781417, LOC107781359, LOC107784393, LOC107787468, LOC107790456, LOC107793867, LOC107794557, LOC107794653, LOC107794844, LOC107794975, LOC107795302, LOC107795897, LOC107797211, LOC107801588, LOC107803078, LOC107804276, LOC107804421, LOC107804977, LOC107807685, LOC107809750, LOC107813903, LOC107814200, LOC107814267, LOC107815650, LOC107816560, LOC107819670, LOC107819700, LOC107824001, LOC107824192, LOC107825983, LOC107827918, LOC107828722, LOC107832596
Mixed, incl. cGMP binding, and Transmembrane transporter binding: LOC107759666, LOC107761530, LOC107766856, LOC107768097, LOC107768096, LOC107773677, LOC107774574, LOC107777863, LOC107778166, LOC107778774, LOC107779138, LOC107780788, LOC107780809, LOC107781359, LOC107784393, LOC107787468, LOC107790456, LOC107793867, LOC107794557, LOC107794653, LOC107794844, LOC107794975, LOC107795302, LOC107797211, LOC107801588, LOC107803078, LOC107804421, LOC107804977, LOC107807685, LOC107814200, LOC107814267, LOC107815650, LOC107816560, LOC107819670, LOC107819700, LOC107824001, LOC107824192, LOC107825983, LOC107827918, LOC107828722, LOC107832596
Mixed, incl. cGMP binding, and Transmembrane transporter binding: LOC107759666, LOC107761530, LOC107766856, LOC107768097, LOC107768096, LOC107773677, LOC107774574, LOC107777863, LOC107778166, LOC107778774, LOC107779138, LOC107780788, LOC107780809, LOC107784393, LOC107787468, LOC107793867, LOC107794557, LOC107794653, LOC107794844, LOC107795302, LOC107797211, LOC107801588, LOC107803078, LOC107804421, LOC107804977, LOC107807685, LOC107814267, LOC107815650, LOC107816560, LOC107819670, LOC107824001, LOC107824192, LOC107827918, LOC107828722, LOC107832596
cGMP binding, and MAPK signaling pathway - plant: LOC107759666, LOC107761530, LOC107768097, LOC107773677, LOC107777863, LOC107778166, LOC107779138, LOC107780788, LOC107784393, LOC107793867, LOC107794557, LOC107794653, LOC107801588, LOC107803078, LOC107807685, LOC107824192, LOC107827918, LOC107828722, LOC107832596
cGMP binding, and MAPK signaling pathway - plant: LOC107759666, LOC107761530, LOC107768097, LOC107779138, LOC107780788, LOC107784393, LOC107794557, LOC107794653, LOC107803078, LOC107827918, LOC107828722, LOC107832596
Ion transport protein, and MAPK signaling pathway - plant: LOC107759666, LOC107761530, LOC107780788, LOC107784393, LOC107794653, LOC107827918
Ion transport protein, and MAPK signaling pathway - plant: LOC107768096, LOC107774574, LOC107778774, LOC107780809, LOC107787468, LOC107795302, LOC107797211, LOC107804421, LOC107804977, LOC107814267, LOC107816560
Ion transport protein, and MAPK signaling pathway - plant: LOC107774574, LOC107780809, LOC107804977, LOC107814267, LOC107816560
cGMP binding, and Leucine Rich repeat: LOC107781359, LOC107790456, LOC107794975, LOC107814200, LOC107819700, LOC107825983
Mixed, incl. Transmembrane transporter binding, and Melanin biosynthesis: LOC107763867, LOC107777560, LOC107781417, LOC107795897, LOC107804276, LOC107809750
Membralin, and cGMP binding: LOC107763396, LOC107789239, LOC107789575, LOC107823051, LOC107829815, LOC107832601
Mostly uncharacterized, incl. Os02g0753200-like, and Ubiquitin-2 like Rad60 SUMO-like: LOC107758967, LOC107764621, LOC107769279, LOC107771315, LOC107772864, LOC107774753, LOC107776128, LOC107785088, LOC107785144, LOC107789305, LOC107790991, LOC107793951, LOC107794861, LOC107795627, LOC107801751, LOC107802677, LOC107808589, LOC107810381, LOC107814659, LOC107815418, LOC107816382, LOC107820392, LOC107822623, LOC107827373, LOC107828203, LOC107830024, LOC107832529, LOC107832542
Mixed, incl. Ubiquitin-2 like Rad60 SUMO-like, and Protein disulfide-isomerase SCO2: LOC107758967, LOC107772864, LOC107774753, LOC107776128, LOC107785088, LOC107785144, LOC107789305, LOC107790991, LOC107793951, LOC107794861, LOC107795627, LOC107808589, LOC107810381, LOC107814659, LOC107816382, LOC107820392, LOC107822623, LOC107827373
Mixed, incl. Ubiquitin-2 like Rad60 SUMO-like, and Protein disulfide-isomerase SCO2: LOC107774753, LOC107776128, LOC107785144, LOC107790991, LOC107793951, LOC107795627, LOC107810381, LOC107814659, LOC107816382, LOC107822623
Ubiquitin-2 like Rad60 SUMO-like, and Protein disulfide-isomerase SCO2: LOC107774753, LOC107793951, LOC107795627, LOC107816382, LOC107822623
Mixed, incl. Nucleoplasmin-like domain, and PPPDE peptidase domain: LOC107758967, LOC107772864, LOC107785088, LOC107789305, LOC107794861, LOC107808589, LOC107820392, LOC107827373
Mixed, incl. Os02g0753200-like, and Photoreactive repair: LOC107764621, LOC107769279, LOC107771315, LOC107801751, LOC107828203, LOC107830024, LOC107832542
Mixed, incl. BTB/POZ domain, and Regulation of autophagosome assembly: LOC107759161, LOC107767043, LOC107776671, LOC107811904, LOC107817098, LOC107821613
Mixed, incl. VASt domain, and Two pore calcium channel protein 1, plant: LOC107759681, LOC107762348, LOC107763656, LOC107766430, LOC107767451, LOC107770537, LOC107775074, LOC107782219, LOC107782762, LOC107783575, LOC107786250, LOC107792180, LOC107795910, LOC107804806, LOC107806603, LOC107806622, LOC107808200, LOC107809740, LOC107811976, LOC107814033, LOC107816981, LOC107819477, LOC107820986, LOC107822133, LOC107822206, LOC107825050, LOC107827940, LOC107828644, LOC107830272, LOC107830638, LOC107832049, LOC107832691, LOC107832813, LOC107832814, TPC1B, TPC1A
VASt domain, and Two pore calcium channel protein 1, plant: LOC107759681, LOC107762348, LOC107766430, LOC107767451, LOC107770537, LOC107775074, LOC107782219, LOC107782762, LOC107786250, LOC107792180, LOC107806603, LOC107806622, LOC107808200, LOC107809740, LOC107811976, LOC107814033, LOC107816981, LOC107819477, LOC107822133, LOC107822206, LOC107825050, LOC107828644, LOC107830638, LOC107832049, LOC107832691, LOC107832813, LOC107832814, TPC1B, TPC1A
Two pore calcium channel protein 1, plant, and VASt domain: LOC107759681, LOC107766430, LOC107770537, LOC107782219, LOC107792180, LOC107806603, LOC107806622, LOC107808200, LOC107811976, LOC107814033, LOC107816981, LOC107819477, LOC107822133, LOC107822206, LOC107825050, LOC107828644, LOC107832049, LOC107832691, LOC107832813, LOC107832814, TPC1B, TPC1A
Two pore calcium channel protein 1, plant, and VASt domain: LOC107759681, LOC107782219, LOC107792180, LOC107806622, LOC107808200, LOC107811976, LOC107814033, LOC107816981, LOC107819477, LOC107822133, LOC107825050, LOC107828644, LOC107832691, LOC107832813, LOC107832814, TPC1B, TPC1A
Two pore calcium channel protein 1, plant, and ProlycopenC2 and GRAM domain-containing protein At1g03370/At5g50170-like: LOC107759681, LOC107792180, LOC107806622, LOC107811976, LOC107816981, LOC107825050, LOC107832691, LOC107832814
Isochorismatase family: LOC107783575, LOC107795910, LOC107820986, LOC107827940, LOC107830272
Mixed, incl. C2H2-type zinc-finger protein AZF1/2/3-like, and Zinc finger binding to DNA consensus sequence [AT]GATA[AG]: LOC107759456, LOC107762304, LOC107762866, LOC107781218, LOC107783463, LOC107791009, LOC107801256, LOC107803692, LOC107811098, LOC107812283, LOC107812366, LOC107831697
Zinc finger C2H2-type: LOC107759456, LOC107762866, LOC107803692, LOC107811098, LOC107812283
Zinc finger binding to DNA consensus sequence [AT]GATA[AG], and ZF-HD protein dimerisation region: LOC107762304, LOC107781218, LOC107783463, LOC107801256, LOC107812366
HNH nucleases, and Protein phosphatase inhibitor 2 (IPP-2): LOC107759914, LOC107772071, LOC107790206, LOC107800848, LOC107823203, LOC107827108
Organic solute transporter Ostalpha, and Transmembrane protein 214: LOC107766751, LOC107773794, LOC107775228, LOC107788744, LOC107791136, LOC107791788, LOC107815132, LOC107816712, LOC107820406, LOC107826056, LOC107829021
Transmembrane protein 214, and TMEM70 family: LOC107773794, LOC107775228, LOC107788744, LOC107791788, LOC107816712, LOC107820406
Mixed, incl. Inositol 5-phosphatase, and Auxin efflux carrier, plant type: LOC107758925, LOC107762324, LOC107773592, LOC107776828, LOC107777231, LOC107781887, LOC107790509, LOC107793323, LOC107800240, LOC107801660, LOC107827348, LOC107828380, LOC107829552
Auxin efflux carrier, plant type, and Plant-type cell wall modification: LOC107762324, LOC107773592, LOC107776828, LOC107793323, LOC107801660
Inositol 5-phosphatase, and CSC1/OSCA1-like, cytosolic domain: LOC107758925, LOC107777231, LOC107781887, LOC107790509, LOC107827348, LOC107829552
Mixed, incl. SHC SH2 domain-binding protein 1-like, and IGR protein motif: LOC107762935, LOC107766829, LOC107770092, LOC107777864, LOC107778518, LOC107790040, LOC107791277, LOC107791694, LOC107799390, LOC107806912, LOC107808082, LOC107809971, LOC107815974
